Seed development

Organism: Triticum urartu
Source: Plant Reactome R-TUR-9623902; GO: seed development (GO:0048316)

Inferred computationally, by protein orthology, from the curated rice pathway; names of forms and residue numbers follow that pathway's proteins.

Part of: Reproductive structure development
Contains the pathways:
- Regulatory network of nutrient accumulation
- Regulation of seed size

Genes (sub-pathways included) (99): ABP1, AFB2, ARF1, BIN2, BSK2, BSL1, DBE1, EMB2729, ISA1, LDA, LOC125507269, LOC125507601, LOC125507764, LOC125507904, LOC125508274, LOC125508975, LOC125509377, LOC125509916, LOC125510535, LOC125511042, LOC125511351, LOC125512536, LOC125513494, LOC125514636, LOC125514703, LOC125514931, LOC125515846, LOC125518526, LOC125519688, LOC125519789, LOC125520075, LOC125520154, LOC125520461, LOC125520471, LOC125520486, LOC125521712, LOC125521853, LOC125522088, LOC125522385, LOC125522776, LOC125522833, LOC125522897, LOC125522929, LOC125524718, LOC125524952, LOC125525763, LOC125525894, LOC125526922, LOC125528017, LOC125528750, LOC125528956, LOC125529004, LOC125529531, LOC125530593, LOC125533150, LOC125533783, LOC125536527, LOC125536816, LOC125537293, LOC125537402, LOC125537814, LOC125538390, LOC125539071, LOC125540249, LOC125542505, LOC125543429, LOC125543561, LOC125544235, LOC125544348, LOC125544502, LOC125544574, LOC125544826, LOC125545328, LOC125549529, LOC125550164, LOC125550388, LOC125551013, LOC125551407, LOC125552206, LOC125552242, LOC125552675, LOC125553042, LOC125554451, SPK1, SS4, TuG1812G0100003849.01, TuG1812G0200005168.01, TuG1812G0200005655.01, TuG1812G0300002541.01, TuG1812G0400001920.01, TuG1812G0600002326.01, TuG1812G0600003317.01, TuG1812G0700001660.01, TuG1812S0001176200.01, TuG1812S0001265400.01, TuG1812S0002799300.01, TuG1812S0003060700.01, TuG1812S0003125900.01, TuG1812S0003369300.01